MapMan bin: RNA biosynthesis > transcriptional regulation > transcriptional repression
Species: Erigeron canadensis
Database: MapMan bin assignment (PLAZA 5.0)
Identifier: 15.5.51
Parent bin: RNA biosynthesis > transcriptional regulation
Child terms with annotated genes: RNA biosynthesis > transcriptional regulation > transcriptional repression > transcriptional co-repressor (TPL/TPR) (8); RNA biosynthesis > transcriptional regulation > transcriptional repression > transcriptional co-repressor (ECAP) (2); RNA biosynthesis > transcriptional regulation > transcriptional repression > transcriptional co-repressor (AFP/NINJA) (5); RNA biosynthesis > transcriptional regulation > transcriptional repression > transcriptional repressor (TIE/SPL) (3); RNA biosynthesis > transcriptional regulation > transcriptional repression > transcriptional repressor (NF-X1) (2); RNA biosynthesis > transcriptional regulation > transcriptional repression > LEUNIG-SEUSS repressor complex (13); RNA biosynthesis > transcriptional regulation > transcriptional repression > PPD-KIX repressor complex (3)

RNA biosynthesis > transcriptional regulation > transcriptional repression > transcriptional co-repressor (TPL/TPR) (8):
- ECA246G1832
- ECA234G4046
- ECA247G3825
- ECA240G4263
- ECA236G0883
- ECA232G4370
- ECA236G1534
- ECA240G2255

RNA biosynthesis > transcriptional regulation > transcriptional repression > transcriptional co-repressor (ECAP) (2):
- ECA233G0823
- ECA233G3350

RNA biosynthesis > transcriptional regulation > transcriptional repression > transcriptional co-repressor (AFP/NINJA) (5):
- ECA234G4698
- ECA240G1275
- ECA246G0356
- ECA246G2964
- ECA247G3175

RNA biosynthesis > transcriptional regulation > transcriptional repression > transcriptional repressor (TIE/SPL) (3):
- ECA234G2378
- ECA234G3938
- ECA240G1605

RNA biosynthesis > transcriptional regulation > transcriptional repression > transcriptional repressor (NF-X1) (2):
- ECA238G2639
- ECA233G4261

RNA biosynthesis > transcriptional regulation > transcriptional repression > LEUNIG-SEUSS repressor complex (13):
- ECA233G2827
- ECA233G1946
- ECA232G3725
- ECA248G0047
- ECA248G0289
- ECA232G0133
- ECA234G0331
- ECA248G2183
- ECA247G1726
- ECA248G0109
- ECA246G4130
- ECA247G1079
- ECA238G4782

RNA biosynthesis > transcriptional regulation > transcriptional repression > PPD-KIX repressor complex (3):
ECA234G3880, ECA246G1383, ECA248G3352
